Pathway: Sulfur relay system - Zhongshania aliphaticivorans
KEGG pathway zal04122
Organism: Zhongshania aliphaticivorans (Prokaryotes > Bacteria > other Gammaproteobacteria > Zhongshania)
Projected from a reference pathway through KEGG orthologs, so not all of it need apply to this organism.
Only part of this genome's gene assignments is listed here.
Class: Genetic Information Processing > Folding, sorting and degradation

Ubiquitin and ubiquitin-like proteins (Ubls) are signalling messengers that control many cellular functions, such as cell proliferation, apoptosis, and DNA repair. It is suggested that Ub-protein modification evolved from prokaryotic sulfurtransfer systems. Molybdenum cofactor (Moco) and thiamin are sulfur-containing cofactors whose biosynthesis includes a key sulfur transfer step that uses unique sulfur carrier proteins, MoaD and ThiS. Ubiquitin, MoaD, and ThiS are all structurally related proteins whose C-termini are activated through adenylation by homologous E1-like enzymes. s2T biosynthesis may share similar chemistry with Moco and thiamin synthesis. In Saccharomyces cerevisiae, Urm1 and Uba4 function as part of a ubl protein conjugation system, though they have sequence homology to bacterial sulfur-transfer enzymes and the ability to function in sulfur transfer.

[Interactions and regulation (reference wiring, genes placed by orthology)]
* Key: -> activation, -| inhibition, => induced expression, =| repressed expression, --- binding, -+- dissociation, ..> indirect effect, -/- lost interaction, ... state change.
* AZF00_12395 [iscS] -> AZF00_03580 [TST]
* AZF00_12395 [iscS] -> AZF00_09720 [tusA]
* moaD --- AZF00_14865 [moeB]
* moaD -> AZF00_08040 [MOCS2B]
* AZF00_12395 [iscS] -> AZF00_14865 [moeB]
* AZF00_12395 [iscS] -> AZF00_01595 [thiI]

[Genes]
* mnmA (AZF00_08295): tRNA 2-thiouridine(34) synthase MnmA [K00566; EC 2.8.1.13]
* AZF00_03580: thiosulfate sulfurtransferase [K01011; EC 2.8.1.1, 2.8.1.2]
* AZF00_01595: tRNA 4-thiouridine(8) synthase ThiI [K03151; EC 2.8.1.4]
* AZF00_08040: molybdenum cofactor biosynthesis protein MoaE [K03635; EC 2.8.1.12]
* moaD (AZF00_08035): sulfur-carrier protein [K03636]
* moaC (AZF00_08030): cyclic pyranopterin monophosphate synthase accessory protein [K03637; EC 4.6.1.17]
* AZF00_02290: molybdenum cofactor biosynthesis protein [K03638; EC 2.7.7.75]
* AZF00_00460: cyclic pyranopterin phosphate synthase MoaA [K03639; EC 4.1.99.22]
* AZF00_09720: sulfurtransferase TusA [K04085; EC 2.8.1.-]
* AZF00_12395: cysteine desulfurase [K04487; EC 2.8.1.7]
* AZF00_09595: hypothetical protein [K07237]
* AZF00_14865: molybdopterin-synthase adenylyltransferase [K21029; EC 2.7.7.80]
